Organism: Tripterygium wilfordii
Source: MapMan bin assignment (PLAZA 5.0)

Precursor polypeptide (16):
TWI34G1050, TWI63G0327, TWI34G0196, TWI32G0399, TWI32G1246, TWI32G0298, TWI32G1139, TWI34G0053, TWI34G0370, TWI34G1963, TWI63G1447, TWI32G0133, TWI32G1063, TWI34G1912, TWI32G0876, TWI53G0846

Receptor (3):
TWI53G0779 TWI74G0649 TWI75G0918

MapMan bin: Phytohormone action > signalling peptides > NCRP (non-cysteine-rich-peptide) category > PNP-peptide activity
Identifier: 11.10.1.12
Parent bin: Phytohormone action > signalling peptides > NCRP (non-cysteine-rich-peptide) category
Child terms with annotated genes: Phytohormone action > signalling peptides > NCRP (non-cysteine-rich-peptide) category > PNP-peptide activity > PNP precursor polypeptide (16); Phytohormone action > signalling peptides > NCRP (non-cysteine-rich-peptide) category > PNP-peptide activity > PNP peptide receptor (PNP-R) (3)
